rubber biosynthesis

Organism: Trifolium pratense
Source: RedcloverCyc enzyme list, placed on PMN pathways by enzyme name (computationally predicted pathway/genome database)

Identifier: PWY-5815
Pathway class: Polyterpenoid Biosynthesis
Linked pathways: (2E,6E)-farnesyl diphosphate -> trans, trans-farnesyl diphosphate biosynthesis
Expected taxonomic range: Viridiplantae
Expected taxonomic range: Viridiplantae
References: PMID 17545224, 16749048, 14622254, 15010614

Summary (from the reference record of this pathway):
Natural rubber, an important raw material in an enormous number of products is currently produced commercially only from Hevea brasiliensis. Although Over 2000 plant species capable of producing rubber have been identified, H. brasiliensis is one of the few that synthesize high molecular weight rubber required for the production of high quality rubber products. Natural rubber is produced from latex which is the cytoplasmic content of latecifers or latex vessels of H. brasiliensis[PMID 17545224]. The chemical composition of natural rubber is polyisoprene (cis-1,4-polyisoprene), a high molecular weight polymer formed from the sequential condensation of isopentenyl diphosphate (IDP) units in cis configuration. Natural rubber biosynthesis is a side-branch of the isoprenoid pathway. Its biosynthesis is carried out by a membrane bound cis-prenyltransferase called rubber transferase enzyme (EC 2.5.1.20). rubber transferase require an allylic pyrophosphate (APP) and isopentenyl pyrophosphate (IPP) to initiate and elongate the rubber molecule respectively and a divalent cation, such as Mg2+ or Mn2+ as cofactor [PMID 16749048] [PMID 14622254]. Short chain allylic diphosphates initiator molecules are synthesized from IDP by trans-prenyltransferases [PMID 16749048]. Although conventionally the cytoplasmic mevalonate (MVA) pathway was considered as the source of IDP for the biosynthesis of rubber, recent studies suggest that plastidic5-hosphate/2-C-methyl-D-erythritol 4-phosphate (MEP) pathway may provide an alternative means of generating IDP for cis-polyisoprene synthesis [PMID 15010614].

Reactions in order:
1. 3-methylbut-3-en-1-yl diphosphate + rubber => rubber + diphosphate (EC 2.5.1.20; RXN-9137)
   enzyme: rubber cis-polyprenyltransferase, encoded by TP57577_TGAC_V2_GENE15545
2. (2E,6E)-farnesyl diphosphate + 3-methylbut-3-en-1-yl diphosphate => 2-cis,6-trans,10-trans-geranylgeranyl diphosphate + diphosphate (EC 2.5.1; RXN0-5180)
   enzyme: (2E,6E)-farnesyl-diphosphate:isopentenyl-diphosphate cis-1,4-isoprenetransferase, encoded by TP57577_TGAC_V2_GENE15545

Genes (1): TP57577_TGAC_V2_GENE15545
